One subsystem of EMBL GEMs Sporocytophaga myxococcoides DSM 11118, a genome-scale metabolic model of Sporocytophaga myxococcoides DSM 11118: 10 reactions and 1 gene.
The model file names no subsystems; reactions are grouped by the subsystem or pathway that their identifiers have in BiGG, VMH, KEGG or MetaCyc, so a group may be only a fragment of its pathway.

- (R)-3-Hydroxydecanoyl-[acyl-carrier protein] + CoA <-> Acyl carrier protein + (R)-Hydroxydecanoyl-CoA in the cytosol. 3 Hydroxyacyl ACPCoA Transacylase, no gene assigned.
- (R)-3-Hydroxydodecanoyl-[acyl-carrier protein] + CoA <-> Acyl carrier protein + (R)-3-Hydroxydodecanoyl-CoA in the cytosol. 3 Hydroxyacyl ACPCoA Transacylase, no gene assigned.
- (R)-3-Hydroxytetradecanoyl-[acyl-carrier protein] + CoA <-> Acyl carrier protein + (R)-3-hydroxytetradecanoyl-coa in the cytosol. 3 Hydroxyacyl ACPCoA Transacylase, no gene assigned.
- (R)-3-Hydroxyhexanoyl-[acyl-carrier protein] + CoA <-> Acyl carrier protein + (R)-Hydroxyhexanoyl-CoA in the cytosol. 3 Hydroxyacyl ACPCoA Transacylase, no gene assigned.
- (R)-3-Hydroxyoctanoyl-[acyl-carrier protein] + CoA <-> Acyl carrier protein + (R)-Hydroxyoctanoyl-CoA in the cytosol. 3 Hydroxyacyl ACPCoA Transacylase, no gene assigned.
- 3-Oxooctanoyl-CoA + H+ + NADPH <-> NADP+ + (R)-Hydroxyoctanoyl-CoA in the cytosol. 3R  3 Hydroxyacyl CoANADP oxidoreductase (EC 1.1.1.36), encoded by WP_028979587.1.
- 3-Oxohexanoyl-CoA + H+ + NADPH <-> NADP+ + (R)-Hydroxyhexanoyl-CoA in the cytosol. 3R  3 Hydroxyacyl CoANADP oxidoreductase (EC 1.1.1.36), encoded by WP_028979587.1.
- 3-Oxotetradecanoyl-CoA + H+ + NADPH <-> NADP+ + (R)-3-hydroxytetradecanoyl-coa in the cytosol. 3R  3 Hydroxyacyl CoANADP oxidoreductase (EC 1.1.1.36), encoded by WP_028979587.1.
- 3-Oxododecanoyl-CoA + H+ + NADPH <-> NADP+ + (R)-3-Hydroxydodecanoyl-CoA in the cytosol. R  Hydroxyacyl CoANADP oxidoreductase, encoded by WP_028979587.1.
- 3-Oxodecanoyl-CoA + H+ + NADPH <-> NADP+ + (R)-Hydroxydecanoyl-CoA in the cytosol. 3R  3 Hydroxyacyl CoANADP oxidoreductase (EC 1.1.1.36), encoded by WP_028979587.1.

Subsystem: PHAs Metabolism